Organism: Pseudomonas linyingensis. Proteins placed by automatic annotation (unreviewed entries).

Sub-pathway: CO(2) and NH(3) from urea (urease route)
Step 1 of 1: urease (EC 3.5.1.5). Genes: ureB (SAMN05216201_111130, A0A1H7A0C4), ureA (SAMN05216201_111131, A0A1H7A0E6), ureC (SAMN05216201_111129, A0A1H7AAM1)
  urea + 2 H2O + H(+) = hydrogencarbonate + 2 NH4(+) [RHEA:20557]

Pathway: urea degradation (nitrogen metabolism) in Pseudomonas linyingensis.
